MapMan bin: Cellular respiration > oxidative phosphorylation > NADH dehydrogenase complex > assembly > assembly factor (CIAF1)
Species: Solanum lycopersicum
Database: MapMan bin assignment (MapMan store resource 539)
Identifier: 2.4.1.5.1
Parent bin: Cellular respiration > oxidative phosphorylation > NADH dehydrogenase complex > assembly

Genes assigned to this bin (2):
- LOC101268635 (complex1_LYR-like protein)
- LOC101247214 (uncharacterized LOC101247214)
